Organism: Camellia sinensis
Source: TeaCyc enzyme list, placed on PMN pathways by enzyme name (computationally predicted pathway/genome database)

Steps:
1. phosphoenolpyruvate + D-erythrose 4-phosphate + H2O => 3-deoxy-D-arabino-heptulosonate 7-phosphate + phosphate (EC 2.5.1.54)
   enzyme: 3-deoxy-7-phosphoheptulonate synthase, encoded by CSS0041050, CSS0007188, CSS0009924
2. 3-deoxy-D-arabino-heptulosonate 7-phosphate => 3-dehydroquinate + phosphate (EC 4.2.3.4)
   enzyme: 3-dehydroquinate synthase, encoded by CSS0012363, CSS0040013
3. 3-dehydroquinate => H2O + 3-dehydroshikimate (EC 4.2.1.10)
   enzyme: 3-dehydroquinate dehydratase, encoded by CSS0042855, CSS0027964, CSS0030581
4. H+ + 3-dehydroshikimate + NADPH => shikimate + NADP+ (EC 1.1.1.25)
   enzyme: shikimate dehydrogenase, encoded by CSS0042855, CSS0006477, CSS0027964, CSS0030581, CSS0015872
5. shikimate + ATP => H+ + shikimate 3-phosphate + ADP (EC 2.7.1.71)
   enzyme: shikimate kinase, encoded by CSS0000213, CSS0024356, CSS0010657, CSS0046386, CSS0049201, CSS0016053, CSS0038320
6. shikimate 3-phosphate + phosphoenolpyruvate => 5-enolpyruvoyl-shikimate 3-phosphate + phosphate (EC 2.5.1.19)
   enzyme: 3-phosphoshikimate 1-carboxyvinyltransferase, encoded by CSS0046086
7. 5-enolpyruvoyl-shikimate 3-phosphate => phosphate + chorismate (EC 4.2.3.5)
   enzyme: chorismate synthase, encoded by CSS0025729, CSS0011231

Genes (20): CSS0041050, CSS0007188, CSS0009924, CSS0012363, CSS0040013, CSS0042855, CSS0027964, CSS0030581, CSS0006477, CSS0015872, CSS0000213, CSS0024356, CSS0010657, CSS0046386, CSS0049201, CSS0016053, CSS0038320, CSS0046086, CSS0025729, CSS0011231

This is the pathway chorismate biosynthesis I

Identifier: ARO-PWY
Synonyms: aromatic amino acid biosynthesis; shikimate pathway
Pathway class: Chorismate Biosynthesis
Sub-pathways: chorismate biosynthesis from 3-dehydroquinate; 3-dehydroquinate biosynthesis I
Linked pathways: D-erythrose 4-phosphate -> pentose phosphate pathway (non-oxidative branch)
Evidence in the reference record: computational

Summary (from the reference record of this pathway):
Chorismate is an important intermediate that leads to the biosyntrhesis of several essential metabolites, including the aromatic amino acids L-phenylalanine, L-tyrosine and L-tryptophan, vitamins E and K, ubiquinone and certain siderophores [PMID 4200844, 2279393]. In this pathway, which is often referred to as the shikimate pathway, chorismate is synthesized from the central metabolite D-erythrose 4-phosphate. The pathway is found in prokaryotes (mostly bacteria) and several eukaryotes, including ascomycete fungi, apicomplexans, plants and algae [PMID 16963634]. The presence of the pathway in many parasites and pathogens, but not in metazoa, makes it a prime drug target [PMID 17348836]. The broad-spectrum systemic herbicide glyphosate, which is used to kill weeds (known best under the tradename Roundup) is an inhibitor of the enzyme 5-enolpyruvylshikimate-3-phosphate synthase (EC 2.5.1.19), which catalyzes a reaction in the pathway (the condensation of shikimate 3-phosphate and phosphoenolpyruvate to form 5-enolpyruvoyl-shikimate 3-phosphate). The organization and structure of the shikimate pathway enzymes varies between taxonomic groups [PMID 2824247], with a differential distribution of fused genes. In most prokaryotes the seven shikimate pathway enzymes are encoded as separate polypeptides. The plant enzymes (which are nucleus encoded, but assumed to function within the plastid) are also encoded as separate polypeptides, with the exception of AroD and AroE that have fused to a single bifunctional polypeptide. In contrast, all fungi, as well as the apicomplexan Toxoplasma gondii, possess a pentafunctional supergene which includes conserved domains homologous to the genes (in fusion order) AroB, AroA, AroL/K, AroD, and AroE [PMID 2825635, 14711585]. In Escherichia coli, the first reaction in the pathway is catalyzed by three separate enzymes, each of which is subject to feedback inhibition by one of the three amino acids that are synthesized from chorismate - L-phenylalanine, L-tyrosine and L-tryptophan. The enzyme subject to regulation by tryptophan (encoded by aroH) cannot be inhibited more than 60 percent, ensuring that sufficient enzymatic activity is present to permit synthesis of the other four metabolites synthesized from chorismate even in the presence of all three amino acids.
